Selenocysteinyl-tRNA(Sec) biosynthesis in Weissella muntiaci

Class: Aminoacyl-tRNA biosynthesis. Proteins placed by automatic annotation (unreviewed entries).

Sub-pathway: L-seryl-tRNA(Sec) from L-serine and tRNA(Sec)
Step 1 of 1: serine--tRNA ligase (EC 6.1.1.11). Genes: serS (ESZ50_06645, A0A6C2C4R7)
  tRNA(Sec) + L-serine + ATP = L-seryl-tRNA(Sec) + AMP + diphosphate + H(+) [RHEA:42580]
  tRNA(Ser) + L-serine + ATP = L-seryl-tRNA(Ser) + AMP + diphosphate + H(+) [RHEA:12292]
